Organism: Streptomyces cellostaticus. Proteins placed by automatic annotation (unreviewed entries).

Sub-pathway: FMN from riboflavin (ATP route)
Step 1 of 1: riboflavin kinase (EC 2.7.1.26); FAD synthase (EC 2.7.7.2). Genes: AQI88_37465 (A0A101NE03)
  riboflavin + ATP = FMN + ADP + H(+) [RHEA:14357]
  FMN + ATP + H(+) = FAD + diphosphate [RHEA:17237]

Pathway: FMN biosynthesis (cofactor biosynthesis) in Streptomyces cellostaticus.
